Vesicle trafficking > ER export trafficking > Coat protein II (COPII) coatomer machinery > coat protein complex > Sec23/24 cargo adaptor subcomplex
Anthoceros agrestis, MapMan bin assignment (PLAZA 5.0)

Identifier: 22.1.1.1.3
Parent bin: Vesicle trafficking > ER export trafficking > Coat protein II (COPII) coatomer machinery > coat protein complex
Child terms with annotated genes: Vesicle trafficking > ER export trafficking > Coat protein II (COPII) coatomer machinery > coat protein complex > Sec23/24 cargo adaptor subcomplex > component Sec23 (2); Vesicle trafficking > ER export trafficking > Coat protein II (COPII) coatomer machinery > coat protein complex > Sec23/24 cargo adaptor subcomplex > component Sec24 (2)

Vesicle trafficking > ER export trafficking > Coat protein II (COPII) coatomer machinery > coat protein complex > Sec23/24 cargo adaptor subcomplex > component Sec23 (2):
- AagrBONN_evm.TU.Sc2ySwM_117.3828
- AagrBONN_evm.TU.Sc2ySwM_362.751

Vesicle trafficking > ER export trafficking > Coat protein II (COPII) coatomer machinery > coat protein complex > Sec23/24 cargo adaptor subcomplex > component Sec24 (2):
- AagrBONN_evm.TU.Sc2ySwM_117.4108
- AagrBONN_evm.TU.Sc2ySwM_369.225
